Protoheme biosynthesis in Acinetobacter venetianus RAG-1 = CIP 110063

Class: Porphyrin-containing compound metabolism. Proteins placed by automatic annotation (unreviewed entries).

Sub-pathway: protoheme from protoporphyrin-IX
Step 1 of 1: protoporphyrin ferrochelatase (EC 4.98.1.1); coproporphyrin ferrochelatase (EC 4.99.1.9). Genes: hemH (F959_00205, N8YPX5)
  heme b + 2 H(+) = protoporphyrin IX + Fe(2+) [RHEA:22584]
  Fe-coproporphyrin III + 2 H(+) = coproporphyrin III + Fe(2+) [RHEA:49572]
